Organism: Cohnella fermenti. Proteins placed by automatic annotation (unreviewed entries).

Sub-pathway: alpha-ribazole from 5,6-dimethylbenzimidazole
Step 1 of 2: nicotinate-nucleotide--dimethylbenzimidazole phosphoribosyltransferase (EC 2.4.2.21). Genes: cobT (E6C55_23670, A0A4S4BJT1)
  5,6-dimethylbenzimidazole + nicotinate beta-D-ribonucleotide = alpha-ribazole 5'-phosphate + nicotinate + H(+) [RHEA:11196]

Pathway: alpha-ribazole biosynthesis (nucleoside biosynthesis) in Cohnella fermenti.
